A KEGG organism pathway
Organism: Sinocyclocheilus anshuiensis (Eukaryotes > Animals > Fishes > Cypriniformes)
The steps and any description are KEGG's general ones. This genome's genes are matched to them by orthology.

Interactions and regulation (reference wiring, genes placed by orthology)
107671429 [RAB5A] group (107671429 [RAB5A], 107688205 [RAB5A], 107688329 [RAB5A], 107696885 [RAB5A], 107663895 [RAB5B], 107698530 [RAB5B], 107687010 [RAB5C], 107690295 [RAB5C]) binds pik3c3/107668661 [PIK3C3].
The complex of dync1h1 group (dync1h1, dync2h1, dync1i2, dync1i1, dync1i2a, 107657686 [DYNC1I], 107686754 [DYNC1I], 107699504 [DYNC1I], 107654754 [DYNC1LI], 107673758 [DYNC1LI], 107681498 [DYNC1LI], 107688360 [DYNC1LI]) + 107655032 [RAB7A] group (107655032 [RAB7A], 107655959 [RAB7A], 107658609 [RAB7A], 107665199 [RAB7A], 107678421 [RAB7A], 107685683 [RAB7A], 107689338 [RAB7A]) + 107669761 [RILP] binds the complex of tuba8l3 group (tuba8l3, tuba8l5, tuba5, 107655627 [TUBA], 107658546 [TUBA], 107659949 [TUBA], 107659977 [TUBA], 107664173 [TUBA], 107669576 [TUBA], 107669626 [TUBA], 107674008 [TUBA], 107676057 [TUBA], 107678170 [TUBA], 107678212 [TUBA], 107683636 [TUBA], 107683637 [TUBA], 107697946 [TUBA], 107697948 [TUBA]) + tubb2 group (tubb2, tubb4a, tubb4ba, tubb6, tubb5, 107660801 [TUBB], 107661837 [TUBB], 107666034 [TUBB], 107671186 [TUBB], 107671716 [TUBB], 107678439 [TUBB], 107678634 [TUBB], 107685846 [TUBB], 107693853 [TUBB], 107698099 [TUBB], 107703751 [TUBB], 107703771 [TUBB]).
tuba8l3 group binds tubb2 group.

Genes
107668661: phosphatidylinositol 3-kinase catalytic subunit type 3-like [K00914; EC 2.7.1.137]
pik3c3 (107691920): phosphatidylinositol 3-kinase catalytic subunit type 3 isoform X1 [K00914; EC 2.7.1.137]
107681306: 1-phosphatidylinositol 3-phosphate 5-kinase-like [K00921; EC 2.7.1.150]
pikfyve (107690613): 1-phosphatidylinositol 3-phosphate 5-kinase isoform X1 [K00921; EC 2.7.1.150]
107653898: phosphatidylinositol 4,5-bisphosphate 3-kinase catalytic subunit alpha isoform-like [K00922; EC 2.7.1.153]
pik3cb (107655300): phosphatidylinositol 4,5-bisphosphate 3-kinase catalytic subunit beta isoform-like isoform X1 [K00922; EC 2.7.1.153]
107671515: phosphatidylinositol 4,5-bisphosphate 3-kinase catalytic subunit beta isoform-like [K00922; EC 2.7.1.153]
pik3ca (107677508): phosphatidylinositol 4,5-bisphosphate 3-kinase catalytic subunit alpha isoform [K00922; EC 2.7.1.153]
107681979: phosphatidylinositol 4,5-bisphosphate 3-kinase catalytic subunit delta isoform-like [K00922; EC 2.7.1.153]
107685965: LOW QUALITY PROTEIN: phosphatidylinositol 4,5-bisphosphate 3-kinase catalytic subunit alpha isoform-like [K00922; EC 2.7.1.153]
107695767: phosphatidylinositol 4,5-bisphosphate 3-kinase catalytic subunit delta isoform-like [K00922; EC 2.7.1.153]
107655267: intestinal-type alkaline phosphatase-like [K01077; EC 3.1.3.1]
107655268: intestinal-type alkaline phosphatase-like [K01077; EC 3.1.3.1]
alp3 (107684531): alkaline phosphatase-like [K01077; EC 3.1.3.1]
107685635: alkaline phosphatase-like [K01077; EC 3.1.3.1]
107691326: alkaline phosphatase-like [K01077; EC 3.1.3.1]
107698042: intestinal-type alkaline phosphatase-like [K01077; EC 3.1.3.1]
107687736: granzyme-like protein 1 [K01319; EC 3.4.21.20]
ctsbb (107661356): cathepsin B-like [K01363; EC 3.4.22.1]
ctsb (107674100): cathepsin B [K01363; EC 3.4.22.1]
107653645: cathepsin L1-like [K01365; EC 3.4.22.15]
cts12 (107669798): cathepsin L1-like [K01365; EC 3.4.22.15]
107672789: cathepsin L1-like [K01365; EC 3.4.22.15]
ctsla (107680563): cathepsin L1-like [K01365; EC 3.4.22.15]
107687684: cathepsin L1-like [K01365; EC 3.4.22.15]
107697653: uncharacterized protein LOC107697653 [K01365; EC 3.4.22.15]
107700067: cathepsin L1-like [K01365; EC 3.4.22.15]
107663319: cathepsin S-like isoform X1 [K01368; EC 3.4.22.27]
107663331: cathepsin S-like [K01368; EC 3.4.22.27]
107689850: cathepsin S-like [K01368; EC 3.4.22.27]
107689852: cathepsin S-like isoform X1 [K01368; EC 3.4.22.27]
107689853: cathepsin S-like [K01368; EC 3.4.22.27]
107691368: cathepsin L1-like [K01368; EC 3.4.22.27]
107663458: cathepsin K-like [K01371; EC 3.4.22.38]
107689854: cathepsin K-like [K01371; EC 3.4.22.38]
107672139: cathepsin D-like [K01379; EC 3.4.23.5]
107672285: cathepsin D-like [K01379; EC 3.4.23.5]
ctsd (107686244): cathepsin D [K01379; EC 3.4.23.5]
107695135: cathepsin D-like [K01379; EC 3.4.23.5]
107668111: matrix metalloproteinase-9-like [K01403; EC 3.4.24.35]
107678941: matrix metalloproteinase-9-like [K01403; EC 3.4.24.35]
107658356: dynamin-1-like isoform X1 [K01528; EC 3.6.5.5]
dnm3b (107662552): dynamin-3-like [K01528; EC 3.6.5.5]
dnm1b (107665044): dynamin-1 [K01528; EC 3.6.5.5]
dnm1a (107687256): dynamin-1 [K01528; EC 3.6.5.5]
107697504: dynamin-2-like [K01528; EC 3.6.5.5]
107698927: dynamin-3-like [K01528; EC 3.6.5.5]
107664082: V-type proton ATPase subunit H isoform X1 [K02144]
107686042: V-type proton ATPase subunit H isoform X1 [K02144]
107654231: V-type proton ATPase catalytic subunit A-like [K02145; EC 7.1.2.2]
107672757: V-type proton ATPase catalytic subunit A-like isoform X1 [K02145; EC 7.1.2.2]
atp6v1aa (107687683): V-type proton ATPase catalytic subunit A [K02145; EC 7.1.2.2]
107701669: V-type proton ATPase catalytic subunit A-like [K02145; EC 7.1.2.2]
atp6v1b2a (107663287): V-type proton ATPase subunit B, brain isoform-like [K02147]
107671090: V-type proton ATPase subunit B, brain isoform [K02147]
107678016: V-type proton ATPase subunit B, brain isoform-like [K02147]
107687718: V-type proton ATPase subunit B, brain isoform-like [K02147]
107653836: V-type proton ATPase subunit C 1-B [K02148]
107659089: V-type proton ATPase subunit C 1-A [K02148]
107677660: V-type proton ATPase subunit C 1-A-like [K02148]
107687850: V-type proton ATPase subunit C 1-A-like [K02148]
107687954: V-type proton ATPase subunit C 1-A-like [K02148]
107702090: V-type proton ATPase subunit C 1-B-like isoform X1 [K02148]
107669460: V-type proton ATPase subunit D-like [K02149]
107704057: V-type proton ATPase subunit D [K02149]
107656431: V-type proton ATPase subunit E 1-like [K02150]
atp6v1e1b (107658907): V-type proton ATPase subunit E 1-like [K02150]
107686663: V-type proton ATPase subunit E 1-like [K02150]
107701013: V-type proton ATPase subunit E 1-like [K02150]
107694161: V-type proton ATPase subunit F [K02151]
atp6v1f (107699062): V-type proton ATPase subunit F [K02151]
107663786: V-type proton ATPase subunit G 1-like [K02152]
107691729: V-type proton ATPase subunit G 1-like [K02152]
107703796: V-type proton ATPase subunit e 2-like [K02153]
107653379: V-type proton ATPase 116 kDa subunit a-like isoform X1 [K02154]
107655803: V-type proton ATPase 116 kDa subunit a-like isoform X1 [K02154]
107663096: V-type proton ATPase 116 kDa subunit a-like [K02154]
atp6v0a1b (107664669): V-type proton ATPase 116 kDa subunit a isoform X1 [K02154]
107672728: V-type proton ATPase 116 kDa subunit a-like [K02154]
107677143: V-type proton ATPase 116 kDa subunit a-like [K02154]
tcirg1a (107679885): V-type proton ATPase 116 kDa subunit a-like isoform X1 [K02154]
107686444: V-type proton ATPase 116 kDa subunit a-like isoform X1 [K02154]
atp6v0a2b (107687687): V-type proton ATPase 116 kDa subunit a-like isoform X1 [K02154]
107688184: V-type proton ATPase 116 kDa subunit a-like isoform X1 [K02154]
107688796: V-type proton ATPase 116 kDa subunit a-like [K02154]
107690300: V-type proton ATPase 116 kDa subunit a-like isoform X1 [K02154]
107670910: V-type proton ATPase 16 kDa proteolipid subunit-like [K02155]
107661887: phosphatidylinositol 3-kinase regulatory subunit gamma-like [K02649]
107671741: phosphatidylinositol 3-kinase regulatory subunit gamma-like [K02649]
107675943: phosphatidylinositol 3-kinase regulatory subunit gamma isoform X1 [K02649]
107680216: phosphatidylinositol 3-kinase regulatory subunit beta-like [K02649]
107681053: phosphatidylinositol 3-kinase regulatory subunit alpha-like isoform X1 [K02649]
107684350: phosphatidylinositol 3-kinase regulatory subunit alpha-like [K02649]
107688475: phosphatidylinositol 3-kinase regulatory subunit gamma-like isoform X1 [K02649]
107692397: phosphatidylinositol 3-kinase regulatory subunit gamma-like [K02649]
107683218: V-type H+-transporting ATPase 21kDa proteolipid subunit [K03661]
atp6v0b (107700993): V-type H+-transporting ATPase 21kDa proteolipid subunit [K03661]
107673074: V-type proton ATPase subunit S1-like [K03662]
107695835: V-type proton ATPase subunit S1-like [K03662]
107703739: complement C3-like [K03990]
107703740: complement C3-like [K03990]
107703742: complement C3-like [K03990]
107664344: ras-related C3 botulinum toxin substrate 1-like [K04392]
107684746: ras-related C3 botulinum toxin substrate 1-like [K04392]
107695557: ras-related C3 botulinum toxin substrate 1-like [K04392]
rac1b (107698781): ras-related C3 botulinum toxin substrate 1 [K04392]
107665752: dynactin subunit 1-like isoform X1 [K04648]
107666474: dynactin subunit 1-like isoform X1 [K04648]
107667063: dynactin subunit 1-like isoform X1 [K04648]
107654977: thrombospondin-2-like isoform X1 [K04659]
thbs4b (107661574): thrombospondin-4-B [K04659]
107665851: thrombospondin-4-like [K04659]
thbs3a (107666739): thrombospondin-3a [K04659]
thbs3b (107672882): thrombospondin-3b [K04659]
107675809: thrombospondin-4-B-like [K04659]
107679435: thrombospondin-2-like [K04659]
107680551: thrombospondin-4-like [K04659]
107684035: thrombospondin-2-like isoform X1 [K04659]
107686644: thrombospondin-3a-like [K04659]
thbs4 (107699731): thrombospondin-4 [K04659]
107702453: thrombospondin-2-like [K04659]
107702531: thrombospondin-3b-like [K04659]
107703260: thrombospondin-4-B-like [K04659]
cftr (107660943): cystic fibrosis transmembrane conductance regulator [K05031; EC 5.6.1.6]
107676784: toll-like receptor 1 [K05398]
107671442: antigen peptide transporter 1-like [K05653; EC 7.4.2.14]
107688213: antigen peptide transporter 1-like [K05653; EC 7.4.2.14]
107657063: LOW QUALITY PROTEIN: antigen peptide transporter 2-like [K05654; EC 7.4.2.14]
107668327: antigen peptide transporter 2-like [K05654; EC 7.4.2.14]
tap2a (107694783): antigen peptide transporter 2-like isoform X1 [K05654; EC 7.4.2.14]
107674630: actin, cytoplasmic 1 [K05692]
actb1 (107692666): actin, cytoplasmic 1 [K05692]
107702535: actin, cytoplasmic 1-like isoform X1 [K05692]
actb2 (107703420): actin, cytoplasmic 1 [K05692]
itgb1a (107653806): integrin beta-1-like [K05719]
107659805: integrin beta-1-A-like [K05719]
107690578: integrin beta-1-A-like [K05719]
107670033: tyrosine-protein kinase SYK-like [K05855; EC 2.7.10.2]
cd36 (107680017): platelet glycoprotein 4-like [K06259]
107694198: LOW QUALITY PROTEIN: platelet glycoprotein 4-like [K06259]
107660450: integrin alpha-M-like [K06461]
itgam.3 (107689938): integrin alpha-M-like [K06461]
107676087: integrin beta-2-like [K06464]
107699026: integrin beta-2-like [K06464]
107685142: integrin alpha-2-like [K06481]
107686432: LOW QUALITY PROTEIN: integrin alpha-2-like [K06481]
107686486: integrin alpha-2-like [K06481]
107671874: integrin alpha-5-like [K06484]
107697976: integrin alpha-5-like [K06484]
itgav (107663834): integrin alpha-V-like [K06487]
107672211: integrin alpha-V-like [K06487]
107660728: integrin beta-3-like isoform X1 [K06493]
107698806: integrin beta-3-like [K06493]
107700113: integrin beta-3-like [K06493]
107671882: CD63 antigen-like [K06497]
107701749: CD63 antigen-like [K06497]
lamp1a (107654559): lysosome-associated membrane glycoprotein 1 [K06528]
107658136: lysosome-associated membrane glycoprotein 2-like isoform X1 [K06528]
lamp2 (107664338): lysosome-associated membrane glycoprotein 2-like isoform X1 [K06528]
107673715: lysosome-associated membrane glycoprotein 1-like [K06528]
107694471: lysosome-associated membrane glycoprotein 1-like [K06528]
107695490: lysosome-associated membrane glycoprotein 1-like [K06528]
107660711: C-type mannose receptor 2-like [K06560]
107703688: C-type lectin domain family 4 member L/M [K06563]
107658201: integrin beta-5-like [K06588]
itgb5 (107676864): integrin beta-5 [K06588]
107665080: H-2 class I histocompatibility antigen, K-D alpha chain-like [K06751]
107665083: major histocompatibility complex class I-related gene protein-like [K06751]
107665084: uncharacterized protein LOC107665084 [K06751]
107665092: zinc-alpha-2-glycoprotein-like isoform X1 [K06751]
107665093: H-2 class I histocompatibility antigen, D-K alpha chain-like [K06751]
107666313: major histocompatibility complex class I-related gene protein-like [K06751]
107670688: H-2 class I histocompatibility antigen, D-37 alpha chain-like [K06751]
107674474: zinc-alpha-2-glycoprotein-like [K06751]
107674485: H-2 class I histocompatibility antigen, Q10 alpha chain-like [K06751]
107676769: major histocompatibility complex class I-related gene protein-like [K06751]
107679364: major histocompatibility complex class I-related gene protein-like [K06751]
107681529: major histocompatibility complex class I-related gene protein-like [K06751]
107683699: zinc-alpha-2-glycoprotein-like [K06751]
107690751: H-2 class I histocompatibility antigen, K-K alpha chain-like [K06751]
107694786: patr class I histocompatibility antigen, B-1 alpha chain-like isoform X1 [K06751]
107704068: zinc-alpha-2-glycoprotein-like [K06751]
107704509: H-2 class I histocompatibility antigen, L-D alpha chain-like [K06751]
107704584: class I histocompatibility antigen, F10 alpha chain-like [K06751]
107704960: BOLA class I histocompatibility antigen, alpha chain BL3-7-like [K06751]
107659264: H-2 class II histocompatibility antigen, E-S beta chain-like [K06752]
107659268: H-2 class II histocompatibility antigen, I-E beta chain-like [K06752]
107661922: H-2 class II histocompatibility antigen, A-U alpha chain-like [K06752]
107661924: rano class II histocompatibility antigen, A beta chain-like [K06752]
107661925: HLA class II histocompatibility antigen, DP alpha 1 chain-like [K06752]
107661927: rano class II histocompatibility antigen, A beta chain-like [K06752]
107668424: mamu class II histocompatibility antigen, DR alpha chain-like [K06752]
107669252: rano class II histocompatibility antigen, A beta chain-like [K06752]
107669259: H-2 class II histocompatibility antigen, A-U alpha chain-like [K06752]
107669782: H-2 class II histocompatibility antigen, A-U alpha chain-like [K06752]
107669783: H-2 class II histocompatibility antigen, I-E beta chain-like [K06752]
107682544: H-2 class II histocompatibility antigen, I-E beta chain-like [K06752]
107688278: H-2 class II histocompatibility antigen, A-U alpha chain-like [K06752]
107690527: H-2 class II histocompatibility antigen, A-U alpha chain-like isoform X1 [K06752]
107690528: HLA class II histocompatibility antigen, DP beta 1 chain-like [K06752]
107694187: SLA class II histocompatibility antigen, DQ haplotype D beta chain-like [K06752]
107702802: H-2 class II histocompatibility antigen, A beta chain-like [K06752]
107702821: mamu class II histocompatibility antigen, DR alpha chain-like [K06752]
107686695: protein transport protein SEC61 subunit gamma and related proteins [K07342]
107695396: protein transport protein SEC61 subunit gamma and related proteins [K07342]
107695412: protein transport protein SEC61 subunit gamma and related proteins [K07342]
107655627: tubulin alpha-8 chain-like [K07374]
107658546: tubulin alpha chain, testis-specific-like [K07374]
107659949: tubulin alpha-1A chain-like [K07374]
107659977: tubulin alpha chain-like [K07374]
107664173: tubulin alpha-1A chain [K07374]
tuba8l3 (107668385): tubulin alpha chain [K07374]
tuba8l5 (107668388): tubulin alpha chain-like [K07374]
107669576: tubulin alpha-8 chain-like [K07374]
107669626: tubulin alpha-8 chain [K07374]
107674008: tubulin alpha chain-like [K07374]
107676057: tubulin alpha chain-like [K07374]
107678170: tubulin alpha-1A chain-like [K07374]
107678212: tubulin alpha chain-like [K07374]
tuba5 (107679810): tubulin alpha-1C chain-like [K07374]
107683636: tubulin alpha chain [K07374]
107683637: tubulin alpha chain-like [K07374]
107697946: tubulin alpha-1 chain-like [K07374]
107697948: tubulin alpha chain-like [K07374]
tubb2 (107660405): tubulin beta-2A chain-like [K07375]
107660801: tubulin beta-4B chain-like isoform X1 [K07375]
107661837: tubulin beta chain [K07375]
107666034: tubulin beta chain-like [K07375]
tubb4a (107670446): LOW QUALITY PROTEIN: tubulin beta-4A chain [K07375]
107671186: tubulin beta chain-like isoform X1 [K07375]
107671716: tubulin beta chain-like [K07375]
107678439: tubulin beta-1 chain-like [K07375]
107678634: tubulin beta-4B chain-like [K07375]
107685846: tubulin beta chain-like [K07375]
tubb4ba (107691028): tubulin beta-4B chain [K07375]
tubb6 (107692758): tubulin beta-5 chain [K07375]
107693853: tubulin beta-4B chain [K07375]
107698099: tubulin beta-1 chain [K07375]
tubb5 (107700172): tubulin beta chain isoform X1 [K07375]
107703751: tubulin beta chain-like [K07375]
107703771: tubulin beta-4B chain-like [K07375]
107659079: Ras-related protein Rab-27A [K07885]
rab27a (107662494): Ras-related protein Rab-27A [K07885]
rab27b (107675803): ras-related protein Rab-27B isoform X1 [K07886]
107677856: ras-related protein Rab-27B-like [K07886]
107671429: ras-related protein Rab-5A-like [K07887]
107688205: ras-related protein Rab-5A isoform X1 [K07887]
107688329: ras-related protein Rab-5A-like [K07887]
107696885: ras-related protein Rab-5A [K07887]
107663895: ras-related protein Rab-5B-like [K07888]
107698530: ras-related protein Rab-5B-like isoform X1 [K07888]
107687010: ras-related protein Rab-5C-like [K07889]
107690295: ras-related protein Rab-5C-like [K07889]
107655032: ras-related protein Rab-7a-like isoform X1 [K07897; EC 3.6.5.2]
107655959: ras-related protein Rab-7a-like [K07897; EC 3.6.5.2]
107658609: ras-related protein Rab-7a [K07897; EC 3.6.5.2]
107665199: ras-related protein Rab-7a-like [K07897; EC 3.6.5.2]
107678421: ras-related protein Rab-7a-like [K07897; EC 3.6.5.2]
107685683: ras-related protein Rab-7a-like [K07897; EC 3.6.5.2]
107689338: ras-related protein Rab-7a-like [K07897; EC 3.6.5.2]
ncf2 (107684571): neutrophil cytosolic factor 2 [K08010]
107667459: calnexin-like isoform X1 [K08054]
canx (107676447): calnexin isoform X1 [K08054]
107688583: calnexin-like [K08054]
107657889: calreticulin-like [K08057]
calr3b (107687912): calreticulin-like [K08057]
107696693: calreticulin-like [K08057]
107699587: calreticulin-like [K08057]
107702625: calreticulin-like [K08057]
107704500: calreticulin-like [K08057]
107700663: phosphoinositide 3-kinase regulatory subunit 4-like [K08333; EC 2.7.11.1]
pik3r4 (107704988): phosphoinositide 3-kinase regulatory subunit 4 [K08333; EC 2.7.11.1]
becn1 (107701795): beclin-1 [K08334]
107673043: ubiquitin-like protein ATG12 [K08336]
107692547: ubiquitin-like protein ATG12 [K08336]
atg7 (107687320): ubiquitin-like modifier-activating enzyme ATG7 isoform X1 [K08337]
107697561: ubiquitin-like modifier-activating enzyme ATG7 [K08337]
107661007: autophagy protein 5-like isoform X1 [K08339]
107697282: autophagy protein 5-like isoform X1 [K08339]
gabarapb (107659131): gamma-aminobutyric acid receptor-associated protein [K08341]
107667682: gamma-aminobutyric acid receptor-associated protein-like 2 [K08341]
107672762: gamma-aminobutyric acid receptor-associated protein-like [K08341]
107672985: gamma-aminobutyric acid receptor-associated protein-like 1 [K08341]
107679910: gamma-aminobutyric acid receptor-associated protein [K08341]
107687670: gamma-aminobutyric acid receptor-associated protein-like [K08341]
gabarapl2 (107695954): gamma-aminobutyric acid receptor-associated protein-like 2 [K08341]
107700204: gamma-aminobutyric acid receptor-associated protein-like 1 [K08341]
107661698: cysteine protease ATG4A-like [K08342; EC 3.4.22.-]
107675561: cysteine protease ATG4D-like [K08342; EC 3.4.22.-]
107677346: cysteine protease ATG4D-like [K08342; EC 3.4.22.-]
107684258: cysteine protease ATG4D-like [K08342; EC 3.4.22.-]
107692386: cysteine protease ATG4C-like [K08342; EC 3.4.22.-]
atg4a (107692955): cysteine protease ATG4A-like isoform X1 [K08342; EC 3.4.22.-]
107694120: cysteine protease ATG4B-like isoform X1 [K08342; EC 3.4.22.-]
107696340: cysteine protease ATG4D-like isoform X1 [K08342; EC 3.4.22.-]
atg4b (107696761): cysteine protease ATG4B isoform X1 [K08342; EC 3.4.22.-]
107704517: cysteine protease ATG4C-like [K08342; EC 3.4.22.-]
atg3 (107659953): ubiquitin-like-conjugating enzyme ATG3 isoform X1 [K08343]
107678229: ubiquitin-like-conjugating enzyme ATG3 [K08343]
107685381: syntaxin-7-like [K08488]
stx7l (107697113): syntaxin-7-like [K08488]
stx18 (107665618): syntaxin 18 [K08492]
107674038: synaptosomal-associated protein 23-like [K08508]
107674039: synaptosomal-associated protein 23-like [K08508]
107697695: synaptosomal-associated protein 23-like [K08508]
snap23.1 (107697784): synaptosomal-associated protein 23-like isoform X1 [K08508]
vamp7 (107674879): vesicle-associated membrane protein 7-like [K08515]
107688590: vesicle-associated membrane protein 7-like [K08515]
107671713: vesicle-trafficking protein SEC22b-A-like [K08517]
107676649: vesicle-trafficking protein SEC22b-B isoform X1 [K08517]
107681807: vesicle-trafficking protein SEC22b-A [K08517]
107657724: protein transport protein SEC61 subunit beta [K09481]
107687816: protein transport protein SEC61 subunit beta [K09481]
colec12 (107664091): collectin sub-family member 12 [K10062]
107686068: collectin sub-family member 12 [K10062]
107685512: cation-dependent mannose-6-phosphate receptor-like [K10089]
107699943: cation-dependent mannose-6-phosphate receptor-like isoform X1 [K10089]
107663243: toll-like receptor 2 [K10159]
107689857: toll-like receptor 2 [K10159]
tlr2 (107702532): toll-like receptor 2 isoform X1 [K10159]
107678592: toll-like receptor 4 [K10160]
107678593: toll-like receptor 4 isoform X1 [K10160]
107690165: toll-like receptor 4 [K10160]
107690199: toll-like receptor 4 isoform X1 [K10160]
107694234: toll-like receptor 6 [K10169]
dync1h1 (107684183): cytoplasmic dynein 1 heavy chain 1 [K10413]
dync2h1 (107689594): LOW QUALITY PROTEIN: cytoplasmic dynein 2 heavy chain 1 [K10414]
dync1i2 (107657396): cytoplasmic dynein 1 intermediate chain 2 [K10415]
107657686: cytoplasmic dynein 1 intermediate chain 1-like isoform X1 [K10415]
dync1i1 (107665675): cytoplasmic dynein 1 intermediate chain 1 isoform X1 [K10415]
dync1i2a (107671296): cytoplasmic dynein 1 intermediate chain 2-like isoform X1 [K10415]
107686754: cytoplasmic dynein 1 intermediate chain 2-like isoform X1 [K10415]
107699504: cytoplasmic dynein 1 intermediate chain 1-like isoform X1 [K10415]
107654754: cytoplasmic dynein 1 light intermediate chain 1-like isoform X1 [K10416]
107673758: cytoplasmic dynein 1 light intermediate chain 2-like [K10416]
107681498: cytoplasmic dynein 1 light intermediate chain 2-like [K10416]
107688360: cytoplasmic dynein 1 light intermediate chain 1-like isoform X1 [K10416]
107666473: LOW QUALITY PROTEIN: cytoplasmic dynein 2 light intermediate chain 1-like [K10417]
107698753: cytoplasmic dynein 2 light intermediate chain 1-like isoform X1 [K10417]
107661109: dynein light chain 2, cytoplasmic [K10418]
dynll2b (107661750): dynein light chain 2, cytoplasmic [K10418]
107704810: dynein light chain 2, cytoplasmic [K10418]
107685656: dynein light chain roadblock-type 1-like [K10419]
107695054: dynein light chain Tctex-type 3-like isoform X1 [K10420]
dctn2 (107681283): dynactin subunit 2 isoform X1 [K10424]
107683619: dynactin subunit 2-like [K10424]
107689028: dynactin subunit 3-like [K10425]
107689179: dynactin subunit 3-like [K10425]
dctn4 (107653317): dynactin subunit 4 [K10426]
107680585: dynactin subunit 4-like [K10426]
dctn5 (107654466): dynactin subunit 5 [K10427]
107688098: dynactin subunit 5-like [K10427]
107667930: dynactin subunit 6 isoform X1 [K10428]
107676744: dynactin subunit 6-like [K10428]
107654145: microtubule-associated proteins 1A/1B light chain 3B-like [K10435]
107680594: microtubule-associated proteins 1A/1B light chain 3C-like [K10435]
107685654: microtubule-associated proteins 1A/1B light chain 3A-like [K10435]
107691343: microtubule-associated proteins 1A/1B light chain 3A [K10435]
107701141: microtubule-associated proteins 1A/1B light chain 3C-like [K10435]
107701564: microtubule-associated proteins 1A/1B light chain 3B [K10435]
107702025: microtubule-associated proteins 1A/1B light chain 3C-like isoform X1 [K10435]
107688477: eosinophil peroxidase-like [K10789; EC 1.11.2.2]
107657870: protein transport protein SEC61 subunit alpha [K10956]
107666996: protein transport protein SEC61 subunit alpha [K10956]
107667387: protein transport protein SEC61 subunit alpha [K10956]
sec61a1a (107673516): protein transport protein SEC61 subunit alpha [K10956]
107654135: aminopeptidase N-like [K11140; EC 3.4.11.2]
107662300: aminopeptidase N-like [K11140; EC 3.4.11.2]
107674741: aminopeptidase N-like [K11140; EC 3.4.11.2]
anpepa (107674744): aminopeptidase N-like [K11140; EC 3.4.11.2]
anpeplb (107694949): aminopeptidase N-like [K11140; EC 3.4.11.2]
107701715: aminopeptidase N-like [K11140; EC 3.4.11.2]
107701880: aminopeptidase N-like [K11140; EC 3.4.11.2]
107668720: nitric oxide synthase, brain-like [K13240; EC 1.14.13.39]
nos1 (107704495): nitric oxide synthase, brain [K13240; EC 1.14.13.39]
stx4 (107660855): syntaxin-4-like isoform X1 [K13502]
107692043: syntaxin-4-like isoform X1 [K13502]
107665488: vesicle-associated membrane protein 2-like [K13504]
vamp2 (107676013): vesicle-associated membrane protein 2 isoform X1 [K13504]
107693265: vesicle-associated membrane protein 2-like [K13504]
vamp3 (107654394): vesicle-associated membrane protein 3 [K13505]
107661020: syntaxin-12-like [K13813]
stx12 (107689533): syntaxin-12-like [K13813]
stx12l (107697285): syntaxin-12-like [K13813]
107700764: syntaxin-12-like isoform X1 [K13813]
107658445: coronin-1A-like isoform X1 [K13882]
coro1a (107674167): coronin-1A-like [K13882]
107669761: RILP-like protein 1 [K13883]
107658631: scavenger receptor class B member 1-like isoform X1 [K13885]
scarb1 (107689579): scavenger receptor class B member 1 isoform X1 [K13885]
107700821: alpha-lactalbumin-like [K13915; EC 3.2.1.17]
107658603: beta-centractin-like [K16575]
107689277: beta-centractin [K16575]
107659790: actin-related protein 10-like [K16576]
actr10 (107704364): actin-related protein 10-like [K16576]
107668245: thrombospondin-1-like [K16857]
107671781: thrombospondin-1-like isoform X1 [K16857]
107678760: thrombospondin-1-like isoform X1 [K16857]
107687209: thrombospondin-1-like isoform X1 [K16857]
107670107: autophagy-related protein 16-1-like isoform X1 [K17890]
107689588: autophagy-related protein 16-1-like isoform X1 [K17890]
rubcn (107679062): run domain Beclin-1-interacting and cysteine-rich domain-containing protein-like isoform X1 [K19330]
107701215: run domain Beclin-1-interacting and cysteine-rich domain-containing protein-like [K19330]
107686187: Rab5 GDP/GTP exchange factor [K20131]
rabgef1 (107691658): Rab5 GDP/GTP exchange factor [K20131]
107703005: Rab5 GDP/GTP exchange factor [K20131]
107691631: vacuolar protein sorting-associated protein 11 homolog [K20179]
107693978: vacuolar protein sorting-associated protein 11 homolog [K20179]
107659985: vacuolar protein sorting-associated protein 16 homolog [K20180]
107659178: vacuolar protein sorting-associated protein 18 homolog [K20181]
vps18 (107668247): vacuolar protein sorting-associated protein 18 homolog [K20181]
vps33a (107662044): vacuolar protein sorting-associated protein 33A [K20182]
107702975: vacuolar protein sorting-associated protein 33A-like [K20182]
107687842: vam6/Vps39-like protein [K20183]
107687939: vam6/Vps39-like protein isoform X1 [K20183]
107691426: vacuolar protein sorting-associated protein 41 homolog [K20184]
107696497: vacuolar protein sorting-associated protein 41 homolog isoform X1 [K20184]
atg16l2 (107667484): autophagy-related protein 16-2-like [K20868]
107677090: autophagy-related protein 16-2-like isoform X1 [K20868]
107686127: UV radiation resistance-associated gene protein-like [K21249]
107691651: UV radiation resistance-associated gene protein-like [K21249]
cybb (107691306): cytochrome b-245 heavy chain-like [K21421; EC 1.-.-.-]
107695080: cytochrome b-245 heavy chain-like [K21421; EC 1.-.-.-]
107685148: voltage-gated hydrogen channel 1-like [K22644]
107686438: voltage-gated hydrogen channel 1-like [K22644]
dnm2a (107661823): dynamin-2 isoform X1 [K23484; EC 3.6.5.5]
107670441: dynamin-2 [K23484; EC 3.6.5.5]
107658671: bactericidal permeability-increasing protein-like [K25374]
107686983: bactericidal permeability-increasing protein-like [K25374]
gapvd1 (107659603): GTPase-activating protein and VPS9 domain-containing protein 1 [K27566]
107669250: GTPase-activating protein and VPS9 domain-containing protein 1 [K27566]

Name of this pathway: Phagosome - Sinocyclocheilus anshuiensis
KEGG pathway sanh04145
Class: Cellular Processes > Transport and catabolism
